4 hydroxyphenylacetate catabolism in Vitreoscilla filiformis ATCC 15551
Subsystem of EMBL GEMs Vitreoscilla filiformis ATCC 15551, a genome-scale metabolic model of Vitreoscilla filiformis ATCC 15551. It holds 7 reactions and 8 genes.
The model file names no subsystems; reactions are grouped by the subsystem or pathway that their identifiers have in BiGG, VMH, KEGG or MetaCyc, so a group may be only a fragment of its pathway.

- FADH2 + O2 + 4-Hydroxyphenylacetate => FAD + H2O + 3-4-Dihydroxyphenylacetate in the cytosol. 4 hydroxyphenylacetate 3 monooxygenase FADH2 (EC 1.14.14.9), no gene assigned.
- O2 + 3-4-Dihydroxyphenylacetate => H+ + 2-Hydroxy-5-carboxymethylmuconate-Semialdehyde in the cytosol. 3 4 dihydroxyphenylacetate 2 3 dioxygenase (EC 1.13.11.15), encoded by WP_089418243.1.
- H2O + NAD+ + 2-Hydroxy-5-carboxymethylmuconate-Semialdehyde => 2 H+ + NADH + 5-Carboxymethyl-2-hydroxymuconate in the cytosol. 4 carboxy 2 hydroxymuconate 6 semialdehyde dehydrogenase (EC 1.2.1.60), encoded by WP_089418244.1.
- 5-Carboxymethyl-2-hydroxymuconate => 5-Carboxy-2-oxohept-3-enedioate in the cytosol. 5 carboxymethyl 2 hydroxymuconate delta isomerase (EC 5.3.3.10), encoded by WP_089418342.1.
- H+ + 5-Carboxy-2-oxohept-3-enedioate => CO2 + 2-Hydroxyhepta-2-4-dienedioate in the cytosol. 5 carboxy 2 oxohept 3 enedioate decarboxylation, encoded by WP_089418245.1 or WP_089418246.1.
- H2O + 2-Hydroxyhepta-2-4-dienedioate => 4-Hydroxy-2-ketopimelate in the cytosol. 2hh24dd hydratase, encoded by WP_089418221.1 or WP_089418341.1.
- 4-Hydroxy-2-ketopimelate => Pyruvate + Succinic semialdehyde in the cytosol. 4h2kpi Lyase (EC 4.1.2.52), encoded by WP_089418444.1.

Genes: WP_089418221.1, WP_089418341.1, WP_089418444.1, WP_089418244.1, WP_089418342.1, WP_089418243.1, WP_089418245.1, WP_089418246.1